Target: Cd69
Organism: Rattus norvegicus (translated from human by orthology)
Evidence: text mining, prediction, high-throughput screens or automatic expansion of pathway diagrams; not curated as such by hand
Identifier: A0A0G2JYI2

Text-mined or predicted regulation:
1. A6HJ62 induces transcription of Cd69 [ExTRI; PMID 16670309]
2. Creb1 (Cyclic AMP-responsive element-binding protein 1) induces transcription of Cd69 [GEREDB; PMID 12385031]
3. Jun (Transcription factor Jun) induces transcription of Cd69 [ARACNe-GTEx, GEREDB, RegNetwork, TRED, DoRothEA confidence D; PMID 9580241]
4. Runx1 induces transcription of Cd69 [GEREDB; PMID 19689732]
5. Transcription factors without a cited paper, each regulates transcription of Cd69: A0A8I5ZMQ8, Ets1, Foxa1, Gata2, Tal1 [PAZAR, DoRothEA confidence D]; A0A8I6AEB9, Bach2, Maf, Smad1 [ReMap, DoRothEA confidence D]; Egr1, Egr3 [RegNetwork, TRED, DoRothEA confidence D]; Tbp [ENCODE-proximal]